Organism: Panicum hallii
Source: MapMan bin assignment (PLAZA 5.0)

Genes assigned to this bin (1):
- Pahal.4G353200

MapMan bin: Amino acid metabolism > biosynthesis > aspartate family > aspartate-derived amino acids > methionine > salvage pathway > methylthioadenosine nucleosidase (MTN)
Identifier: 4.1.2.2.6.4.1
Parent bin: Amino acid metabolism > biosynthesis > aspartate family > aspartate-derived amino acids > methionine > salvage pathway
